EMBL GEMs Pseudooctadecabacter jejudonensis CECT 8397: Inorganic Ion Transport and Metabolism
Organism: Pseudooctadecabacter jejudonensis CECT 8397
27 reactions and 22 genes.
The model file names no subsystems; reactions are grouped by the subsystem or pathway that their identifiers have in BiGG, VMH, KEGG or MetaCyc, so a group may be only a fragment of its pathway.

1. Calcium / sodium antiporter (1:1)
   Calcium [cytosol] + Sodium [periplasm] <-> Sodium [cytosol] + Calcium [periplasm]
   Genes: WP_085865163.1

2. Chloride transport out via proton antiport (2:1) (periplasm)
   H+ [cytosol] + 2 Chloride [periplasm] -> 2 Chloride [cytosol] + H+ [periplasm]

3. Cobalt transport in via permease (no H+)
   Co2+ [periplasm] -> Co2+ [cytosol]

4. Copper transport in via permease (no H+)
   Cu2+ [periplasm] -> Cu2+ [cytosol]

5. FMNH2-dependent monooxygenase, EC 1.14.14.5
   Reduced FMN + Isethionic acid + O2 -> FMN + Glycolaldehyde + H+ + H2O + Sulfite  (cytosol)
   Genes: WP_085863009.1

6. FMNH2-dependent monooxygenase (methanesulfonate), EC 1.14.14.5
   Reduced FMN + Methanesulfonate + O2 -> Formaldehyde + FMN + H+ + H2O + Sulfite  (cytosol)
   Genes: WP_085863009.1

7. FMNH2-dependent monooxygenase (ethanesulfonate)
   Ethanesulfonate + Reduced FMN + O2 -> Acetaldehyde + FMN + H+ + H2O + Sulfite  (cytosol)
   Genes: WP_085863009.1

8. FMNH2-dependent monooxygenase (butanesulfonate), EC 1.14.14.5
   Butanesulfonate + Reduced FMN + O2 -> Butanal + FMN + H+ + H2O + Sulfite  (cytosol)
   Genes: WP_085863009.1

9. FMNH2-dependent monooxygenase (sulfoacetate)
   Reduced FMN + O2 + Sulfoacetate -> FMN + Glyoxylate + H+ + H2O + Sulfite  (cytosol)
   Genes: WP_085863009.1

10. Iron (II) transport via ABC system (periplasm)
   ATP [cytosol] + H2O [cytosol] + Fe2+ [periplasm] -> ADP [cytosol] + Fe2+ [cytosol] + H+ [cytosol] + Phosphate [cytosol]
   Genes: WP_085864149.1

11. Iron (III) transport via ABC system (periplasm to cytoplasm), EC 3.6.3.30
   ATP [cytosol] + H2O [cytosol] + Fe3+ [periplasm] -> ADP [cytosol] + Fe3+ [cytosol] + H+ [cytosol] + Phosphate [cytosol]
   Genes: WP_085863841.1 and WP_085864275.1 and WP_085865483.1

12. Fe-enterobactin transport via ABC system (periplasm), EC 3.6.3.34
   ATP [cytosol] + H2O [cytosol] + Fe-enterobactin [periplasm] -> ADP [cytosol] + Fe-enterobactin [cytosol] + H+ [cytosol] + Phosphate [cytosol]

13. Fe-enterobactin reduction (Fe(III)-unloading)
   FADH2 + 2 Fe-enterobactin -> 2 Enterochelin + FAD + 2 Fe2+ + 2 H+  (cytosol)

14. Enterochelin transport (secretion periplasm)
   Enterochelin [periplasm] + H+ [periplasm] -> H+ [cytosol] + Enterochelin [extracellular space]
   Genes: WP_085863510.1

15. Magnesium (+2) transport in via diffusion
   Magnesium [periplasm] -> Magnesium [cytosol]

16. Manganese Mn2 transport via ABC system periplasm, EC 3.6.3.35
   ATP [cytosol] + H2O [cytosol] + Mn2+ [periplasm] -> ADP [cytosol] + H+ [cytosol] + Mn2+ [cytosol] + Phosphate [cytosol]
   Genes: WP_085864449.1 and WP_085864450.1 and WP_085864451.1 and WP_085864867.1

17. Molybdate transport via ABC system (periplasm), EC 3.6.3.29
   ATP [cytosol] + H2O [cytosol] + Molybdate [periplasm] -> ADP [cytosol] + H+ [cytosol] + Molybdate [cytosol] + Phosphate [cytosol]
   Genes: WP_085864939.1 and WP_085864940.1 and WP_085865131.1

18. Sodium transport out via proton antiport (cytoplasm to periplasm)
   Sodium [cytosol] + H+ [periplasm] -> H+ [cytosol] + Sodium [periplasm]
   Genes: WP_085864862.1

19. Ammonia reversible transport (periplasm)
   Ammonium [periplasm] <-> Ammonium [cytosol]
   Genes: WP_085862839.1 (can also be spontaneous)

20. Salmochelin S4 Fe III transport via ABC system periplasm
   ATP [cytosol] + H2O [cytosol] + Salmochelin-S4-Fe-III [periplasm] -> ADP [cytosol] + H+ [cytosol] + Phosphate [cytosol] + Salmochelin-S4-Fe-III [cytosol]

21. Salmochelin S4 Fe III reduction Fe III unloading
   FADH2 + 2 Salmochelin-S4-Fe-III -> FAD + 2 Fe2+ + 2 H+ + 2 Salmochelin-S4  (cytosol)

22. Salmochelin S4 transport secretion periplasm
   H+ [periplasm] + Salmochelin-S4 [periplasm] -> H+ [cytosol] + Salmochelin-S4 [extracellular space]

23. Sulfate transport via ABC system (periplasm), EC 3.6.3.25
   ATP [cytosol] + H2O [cytosol] + Sulfate [periplasm] -> ADP [cytosol] + H+ [cytosol] + Phosphate [cytosol] + Sulfate [cytosol]
   Genes: WP_085864939.1 and WP_085864940.1 and WP_085865131.1

24. Thiosulfate transport via ABC system (periplasm), EC 3.6.3.25
   ATP [cytosol] + H2O [cytosol] + Thiosulfate [periplasm] -> ADP [cytosol] + H+ [cytosol] + Phosphate [cytosol] + Thiosulfate [cytosol]

25. Zinc (Zn+2) transport via ABC system (periplasm), EC 3.6.3.5
   ATP [cytosol] + H2O [cytosol] + Zinc [periplasm] -> ADP [cytosol] + H+ [cytosol] + Phosphate [cytosol] + Zinc [cytosol]
   Genes: WP_085863363.1 and WP_085863364.1 and WP_085863366.1

26. Potassium transport in via proton symport (periplasm)
   H+ [periplasm] + Potassium [periplasm] -> H+ [cytosol] + Potassium [cytosol]
   Genes: WP_085862847.1 or (WP_085862847.1 and WP_085863277.1)

27. Potassium transport out via proton antiport (periplasm)
   Potassium [cytosol] + H+ [periplasm] -> H+ [cytosol] + Potassium [periplasm]
   Genes: WP_085863200.1 or WP_085864862.1